Target: C1orf87
Organism: Homo sapiens
Evidence: text mining, prediction, high-throughput screens or automatic expansion of pathway diagrams; not curated as such by hand
Identifier: Q8N0U7
Protein name: Uncharacterized protein C1orf87

Text-mined or predicted regulation:
- TAL1 (T-cell acute lymphocytic leukemia protein 1) regulates transcription of C1orf87 [PAZAR, DoRothEA confidence D; PMID 21795385]
- Transcription factors without a cited paper, each regulates transcription of C1orf87: CEBPA, CTCF, EGR1, ESR1, FOXA1, FOXP1, GATA2, GATA3, TFAP2C [PAZAR, DoRothEA confidence D]; OTX2 [ReMap, DoRothEA confidence D]; SOX2 [HOCOMOCO, PAZAR, DoRothEA confidence C]